One subsystem of EMBL GEMs Wenzhouxiangella marina KCTC 42284, a genome-scale metabolic model of Wenzhouxiangella marina KCTC 42284: 14 reactions and 32 genes.
The model file names no subsystems; reactions are grouped by the subsystem or pathway that their identifiers have in BiGG, VMH, KEGG or MetaCyc, so a group may be only a fragment of its pathway.

1. ATP synthase (four protons for one ATP) (periplasm), EC 3.6.3.14
   ADP [cytosol] + Phosphate [cytosol] + 4 H+ [periplasm] => ATP [cytosol] + 3 H+ [cytosol] + H2O [cytosol]
   Genes: WP_049724238.1 and WP_049724239.1 and WP_049724240.1 and WP_049724241.1 and WP_049724242.1 and WP_049724243.1 and WP_049724244.1 and WP_049726917.1

2. Calcium transport via ABC system, EC 3.6.3.8
   ATP [cytosol] + H2O [cytosol] + Calcium [extracellular space] => ADP [cytosol] + Calcium [cytosol] + H+ [cytosol] + Phosphate [cytosol]
   Genes: WP_049725476.1

3. Cytochrome oxidase bd (ubiquinol-8: 2 protons) (periplasm)
   2 H+ [cytosol] + 0.5 O2 [cytosol] + Ubiquinol-8 [cytosol] => H2O [cytosol] + Ubiquinone-8 [cytosol] + 2 H+ [periplasm]
   Genes: WP_049725385.1 and WP_049725386.1

4. Glucose dehydrogenase (ubiquinone-8 as acceptor) (periplasm)
   Ubiquinone-8 [cytosol] + D-Glucose [periplasm] + H2O [periplasm] => Ubiquinol-8 [cytosol] + D-Gluconate [periplasm] + H+ [periplasm]
   Genes: WP_082169903.1

5. NADH dehydrogenase (menaquinone-8 & 0 protons)
   H+ + Menaquinone 8 + NADH => Menaquinol 8 + NAD+  (cytosol)
   Genes: WP_049724483.1

6. NADPH Quinone Reductase (Ubiquinone-8)
   H+ + NADPH + Ubiquinone-8 => NADP+ + Ubiquinol-8  (cytosol)
   Genes: WP_049724522.1

7. NADPH Quinone Reductase (Menaquinone-8)
   H+ + Menaquinone 8 + NADPH => Menaquinol 8 + NADP+  (cytosol)
   Genes: WP_049724483.1

8. NAD transhydrogenase, EC 1.6.1.3
   NAD+ + NADPH => NADH + NADP+  (cytosol)
   Genes: WP_049726790.1 and WP_049727115.1

9. QRr
   H+ + NADPH + Ubiquinone => NADP+ + Ubiquinol  (cytosol)
   Genes: WP_049724522.1

10. NAD(P) transhydrogenase, EC 1.6.1.1
   NADH [cytosol] + NADP+ [cytosol] + 2 H+ [extracellular space] => 2 H+ [cytosol] + NAD+ [cytosol] + NADPH [cytosol]
   Genes: WP_049726790.1 and WP_049727115.1

11. NAD(P) transhydrogenase (periplasm), EC 1.6.1.1
   NADH [cytosol] + NADP+ [cytosol] + 2 H+ [periplasm] => 2 H+ [cytosol] + NAD+ [cytosol] + NADPH [cytosol]
   Genes: WP_049726790.1 and WP_049727115.1

12. Thioredoxin reductase (NADPH), EC 1.8.1.9
   H+ + NADPH + Oxidized thioredoxin => NADP+ + Reduced thioredoxin  (cytosol)
   Genes: WP_049724430.1 or WP_049725053.1 or WP_049725424.1 or WP_082169767.1 or (WP_049725424.1 and WP_049725835.1) or (WP_049725424.1 and WP_082169767.1)

13. CYO1b
   0.5 O2 + 2 Ferrocytochrome c C42H53FeN8O6S2 => H2O + 2 Ferricytochrome c  (cytosol)
   Genes: (WP_049725557.1 and WP_049725558.1 and WP_049725559.1 and WP_049725560.1) or (WP_049726614.1 and WP_049726615.1 and WP_049726616.1 and WP_082169778.1)

14. CYO1 KT
   2 H+ [cytosol] + Ubiquinol-8 [cytosol] + 2 Ferricytochrome c [cytosol] => Ubiquinone-8 [cytosol] + 2 H+ [periplasm] + 2 Ferrocytochrome c C42H53FeN8O6S2 [cytosol]
   Genes: WP_049725297.1 and WP_049725298.1 and WP_049725299.1

Genes: WP_049724238.1, WP_049724239.1, WP_049724240.1, WP_049724241.1, WP_049724242.1, WP_049724243.1, WP_049724244.1, WP_049726917.1, WP_049725476.1, WP_049725557.1, WP_049725558.1, WP_049725559.1, WP_049725560.1, WP_049726614.1, WP_049726615.1, WP_049726616.1, WP_082169778.1, WP_049725297.1, WP_049725298.1, WP_049725299.1, WP_049725385.1, WP_049725386.1, WP_082169903.1, WP_049724483.1, WP_049724522.1, WP_049726790.1, WP_049727115.1, WP_049724430.1, WP_049725053.1, WP_049725424.1, WP_082169767.1, WP_049725835.1

Subsystem: Oxidative Phosphorylation